Pyruvate fermentation to lactate in Rissa tridactyla

Class: Fermentation. Proteins placed by automatic annotation (unreviewed entries).

Sub-pathway: (S)-lactate from pyruvate
Step 1 of 1: L-lactate dehydrogenase (EC 1.1.1.27). Genes: Ldhb (RISTRI_R10598, A0A7L3SNI0), Ldha (RISTRI_R02249, A0A7L3TK76)
  (S)-lactate + NAD(+) = pyruvate + NADH + H(+) [RHEA:23444]
